A KEGG organism pathway
Organism: Akkermansia muciniphila (Prokaryotes > Bacteria > Verrucomicrobiota > Akkermansia)
Genes are placed on KEGG's reference pathway by orthology. The organism may not use every step.

## Reaction sequence 1
Step 1: L-Aspartate => 4-Phospho-L-aspartate. ATP + L-Aspartate <=> ADP + 4-Phospho-L-aspartate (R00480, EC 2.7.2.4). Catalysed by aspartate kinase: Amuc_1965.
Step 2: 4-Phospho-L-aspartate => L-Aspartate 4-semialdehyde. L-Aspartate 4-semialdehyde + Orthophosphate + NADP+ <=> 4-Phospho-L-aspartate + NADPH + H+ (R02291, EC 1.2.1.11). Catalysed by aspartate-semialdehyde dehydrogenase: Amuc_1265.
Step 3: L-Aspartate 4-semialdehyde => (2S,4S)-4-Hydroxy-2,3,4,5-tetrahydrodipicolinate. L-Aspartate 4-semialdehyde + Pyruvate <=> (2S,4S)-4-Hydroxy-2,3,4,5-tetrahydrodipicolinate + H2O (R10147, EC 4.3.3.7). Catalysed by 4-hydroxy-tetrahydrodipicolinate synthase: Amuc_0258.
Step 4: (2S,4S)-4-Hydroxy-2,3,4,5-tetrahydrodipicolinate => 2,3,4,5-Tetrahydrodipicolinate. 2,3,4,5-Tetrahydrodipicolinate + NAD+ + H2O <=> (2S,4S)-4-Hydroxy-2,3,4,5-tetrahydrodipicolinate + NADH + H+ (R04198, EC 1.17.1.8). Catalysed by 4-hydroxy-tetrahydrodipicolinate reductase: Amuc_0257. Alternatively: 2,3,4,5-Tetrahydrodipicolinate + NADP+ + H2O <=> (2S,4S)-4-Hydroxy-2,3,4,5-tetrahydrodipicolinate + NADPH + H+ (R04199, EC 1.17.1.8). Catalysed by 4-hydroxy-tetrahydrodipicolinate reductase: Amuc_0257.
Step 5: 2,3,4,5-Tetrahydrodipicolinate <=> LL-2,6-Diaminoheptanedioate. LL-2,6-Diaminoheptanedioate + 2-Oxoglutarate <=> 2,3,4,5-Tetrahydrodipicolinate + L-Glutamate + H2O (R07613, EC 2.6.1.83). Catalysed by LL-diaminopimelate aminotransferase: Amuc_1185.
Step 6: LL-2,6-Diaminoheptanedioate <=> meso-2,6-Diaminoheptanedioate (R02735, EC 5.1.1.7). Catalysed by diaminopimelate epimerase: Amuc_0044.
Step 7: meso-2,6-Diaminoheptanedioate => L-Lysine. meso-2,6-Diaminoheptanedioate <=> L-Lysine + CO2 (R00451, EC 4.1.1.20). Catalysed by diaminopimelate decarboxylase: Amuc_0720.

## Further reactions
  N-Succinyl-2-L-amino-6-oxoheptanedioate <=> N-Succinyl-LL-2,6-diaminoheptanedioate. N-Succinyl-LL-2,6-diaminoheptanedioate + 2-Oxoglutarate <=> N-Succinyl-2-L-amino-6-oxoheptanedioate + L-Glutamate (R04475, EC 2.6.1.17). Catalysed by acetylornithine/N-succinyldiaminopimelate aminotransferase: Amuc_0872.
  L-2-Amino-6-oxoheptanedioate <=> meso-2,6-Diaminoheptanedioate. meso-2,6-Diaminoheptanedioate + NADP+ + H2O <=> L-2-Amino-6-oxoheptanedioate + Ammonia + NADPH + H+ (R02755, EC 1.4.1.16). Catalysed by diaminopimelate dehydrogenase: Amuc_0581.
  meso-2,6-Diaminoheptanedioate => UDP-N-acetylmuramoyl-L-alanyl-gamma-D-glutamyl-meso-2,6-diaminopimelate. ATP + UDP-N-acetylmuramoyl-L-alanyl-D-glutamate + meso-2,6-Diaminoheptanedioate <=> ADP + Orthophosphate + UDP-N-acetylmuramoyl-L-alanyl-gamma-D-glutamyl-meso-2,6-diaminopimelate (R02788, EC 6.3.2.13). Catalysed by UDP-N-acetylmuramoyl-L-alanyl-D-glutamate--2,6-diaminopimelate ligase: Amuc_0653.
  UDP-N-acetylmuramoyl-L-alanyl-gamma-D-glutamyl-meso-2,6-diaminopimelate => UDP-N-acetylmuramoyl-L-alanyl-D-glutamyl-6-carboxy-L-lysyl-D-alanyl-D-alanine. ATP + UDP-N-acetylmuramoyl-L-alanyl-gamma-D-glutamyl-meso-2,6-diaminopimelate + D-Alanyl-D-alanine <=> ADP + Orthophosphate + UDP-N-acetylmuramoyl-L-alanyl-D-glutamyl-6-carboxy-L-lysyl-D-alanyl-D-alanine (R04617, EC 6.3.2.10). Catalysed by UDP-N-acetylmuramoyl-tripeptide--D-alanyl-D-alanine ligase: Amuc_0654.
  L-Homoserine <=> L-Aspartate 4-semialdehyde. L-Homoserine + NAD+ <=> L-Aspartate 4-semialdehyde + NADH + H+ (R01773, EC 1.1.1.3). Catalysed by homoserine dehydrogenase: Amuc_1964.
  L-Homoserine <=> L-Aspartate 4-semialdehyde. L-Homoserine + NADP+ <=> L-Aspartate 4-semialdehyde + NADPH + H+ (R01775, EC 1.1.1.3). Catalysed by homoserine dehydrogenase: Amuc_1964.

Name of this pathway: Lysine biosynthesis - Akkermansia muciniphila
KEGG pathway amu00300
Class: Metabolism > Amino acid metabolism

## Modules complete in this genome
  Lysine biosynthesis, DAP dehydrogenase pathway, aspartate => lysine (M00526)
  Lysine biosynthesis, DAP aminotransferase pathway, aspartate => lysine (M00527)
